MapMan bin: Coenzyme metabolism > chlorophyll metabolism > chlorophyll catabolism > chlorophyll dephytylase (CLD)
Species: Hordeum vulgare
Database: MapMan bin assignment (PLAZA 5.0)
Identifier: 7.13.2.2
Parent bin: Coenzyme metabolism > chlorophyll metabolism > chlorophyll catabolism

Genes assigned to this bin (1):
- Horvu_MOREX_1H01G406200
